Tetrahydrofolate biosynthesis in Cellulomonas hominis

Class: Cofactor biosynthesis. Proteins placed by automatic annotation (unreviewed entries).

Sub-pathway: 2-amino-4-hydroxy-6-hydroxymethyl-7,8-dihydropteridine diphosphate from 7,8-dihydroneopterin triphosphate
Step 4 of 4: 2-amino-4-hydroxy-6-hydroxymethyldihydropteridine diphosphokinase (EC 2.7.6.3); dihydroneopterin aldolase (EC 4.1.2.25). Genes: CHO01_14750 (A0A511FAS1)
  6-hydroxymethyl-7,8-dihydropterin + ATP = (7,8-dihydropterin-6-yl)methyl diphosphate + AMP + H(+) [RHEA:11412]
  7,8-dihydroneopterin = 6-hydroxymethyl-7,8-dihydropterin + glycolaldehyde [RHEA:10540]

Sub-pathway: 7,8-dihydrofolate from 2-amino-4-hydroxy-6-hydroxymethyl-7,8-dihydropteridine diphosphate and 4-aminobenzoate
Step 1 of 2: dihydropteroate synthase (EC 2.5.1.15). Genes: folP (CHO01_14740, A0A511FEV2)
  (7,8-dihydropterin-6-yl)methyl diphosphate + 4-aminobenzoate = 7,8-dihydropteroate + diphosphate [RHEA:19949]
